A KEGG organism pathway
Organism: Bacillus paralicheniformis (Prokaryotes > Bacteria > Bacilli > Bacillus)
Projected from a reference pathway through KEGG orthologs, so not all of it need apply to this organism.

## Reactions
- UDP-N-acetyl-alpha-D-glucosamine => UDP-N-acetyl-3-(1-carboxyvinyl)-D-glucosamine. Phosphoenolpyruvate + UDP-N-acetyl-alpha-D-glucosamine <=> UDP-N-acetyl-3-(1-carboxyvinyl)-D-glucosamine + Orthophosphate (R00660, EC 2.5.1.7). Catalysed by UDP-N-acetylglucosamine 1-carboxyvinyltransferase: murAA (BaLi_c39370), murA (BaLi_c39740).
- UDP-N-acetyl-3-(1-carboxyvinyl)-D-glucosamine => UDP-N-acetylmuramate. UDP-N-acetylmuramate + NAD+ <=> UDP-N-acetyl-3-(1-carboxyvinyl)-D-glucosamine + NADH + H+ (R03191, EC 1.3.1.98). Catalysed by UDP-N-acetylmuramate dehydrogenase: murB (BaLi_c17740).
- UDP-N-acetylmuramate => UDP-N-acetylmuramoyl-L-alanine. ATP + UDP-N-acetylmuramate + L-Alanine <=> ADP + Orthophosphate + UDP-N-acetylmuramoyl-L-alanine (R03193, EC 6.3.2.8). Catalysed by UDP-N-acetylmuramate--alanine ligase: murC (BaLi_c32010).
- UDP-N-acetylmuramoyl-L-alanine => UDP-N-acetylmuramoyl-L-alanyl-D-glutamate. ATP + UDP-N-acetylmuramoyl-L-alanine + D-Glutamate <=> ADP + Orthophosphate + UDP-N-acetylmuramoyl-L-alanyl-D-glutamate (R02783, EC 6.3.2.9). Catalysed by UDP-N-acetylmuramoylalanine--D-glutamate ligase: murD (BaLi_c17710).
- UDP-N-acetylmuramoyl-L-alanyl-gamma-D-glutamyl-L-lysine + D-Alanyl-D-alanine => UDPMurNAc(oyl-L-Ala-D-gamma-Glu-L-Lys-D-Ala-D-Ala). ATP + UDP-N-acetylmuramoyl-L-alanyl-gamma-D-glutamyl-L-lysine + D-Alanyl-D-alanine <=> ADP + Orthophosphate + UDPMurNAc(oyl-L-Ala-D-gamma-Glu-L-Lys-D-Ala-D-Ala) (R04573, EC 6.3.2.10). Catalysed by UDP-N-acetylmuramoyl-tripeptide--D-alanyl-D-alanine ligase: murF (BaLi_c05660).
- UDPMurNAc(oyl-L-Ala-D-gamma-Glu-L-Lys-D-Ala-D-Ala) + di-trans,poly-cis-Undecaprenyl phosphate => MurAc(oyl-L-Ala-D-gamma-Glu-L-Lys-D-Ala-D-Ala)-diphospho-undecaprenol. UDPMurNAc(oyl-L-Ala-D-gamma-Glu-L-Lys-D-Ala-D-Ala) + di-trans,poly-cis-Undecaprenyl phosphate <=> UMP + MurAc(oyl-L-Ala-D-gamma-Glu-L-Lys-D-Ala-D-Ala)-diphospho-undecaprenol (R05629, EC 2.7.8.13). Catalysed by phospho-N-acetylmuramoyl-pentapeptide-transferase: mraY (BaLi_c17700).
- MurAc(oyl-L-Ala-D-gamma-Glu-L-Lys-D-Ala-D-Ala)-diphospho-undecaprenol => Undecaprenyl-diphospho-N-acetylmuramoyl-(N-acetylglucosamine)-L-alanyl-gamma-D-glutamyl-L-lysyl-D-alanyl-D-alanine. MurAc(oyl-L-Ala-D-gamma-Glu-L-Lys-D-Ala-D-Ala)-diphospho-undecaprenol + UDP-N-acetyl-alpha-D-glucosamine <=> Undecaprenyl-diphospho-N-acetylmuramoyl-(N-acetylglucosamine)-L-alanyl-gamma-D-glutamyl-L-lysyl-D-alanyl-D-alanine + UDP (R05662, EC 2.4.1.227). Catalysed by UDP-N-acetylglucosamine--N-acetylmuramyl-(pentapeptide) pyrophosphoryl-undecaprenol N-acetylglucosamine transferase: murG (BaLi_c17730).
- UDP-N-acetylmuramoyl-L-alanyl-D-glutamate => UDP-N-acetylmuramoyl-L-alanyl-gamma-D-glutamyl-meso-2,6-diaminopimelate. ATP + UDP-N-acetylmuramoyl-L-alanyl-D-glutamate + meso-2,6-Diaminoheptanedioate <=> ADP + Orthophosphate + UDP-N-acetylmuramoyl-L-alanyl-gamma-D-glutamyl-meso-2,6-diaminopimelate (R02788, EC 6.3.2.13). Catalysed by UDP-N-acetylmuramoyl-L-alanyl-D-glutamate--2,6-diaminopimelate ligase: murE (BaLi_c17690).
- UDP-N-acetylmuramoyl-L-alanyl-gamma-D-glutamyl-meso-2,6-diaminopimelate + D-Alanyl-D-alanine => UDP-N-acetylmuramoyl-L-alanyl-D-glutamyl-6-carboxy-L-lysyl-D-alanyl-D-alanine. ATP + UDP-N-acetylmuramoyl-L-alanyl-gamma-D-glutamyl-meso-2,6-diaminopimelate + D-Alanyl-D-alanine <=> ADP + Orthophosphate + UDP-N-acetylmuramoyl-L-alanyl-D-glutamyl-6-carboxy-L-lysyl-D-alanyl-D-alanine (R04617, EC 6.3.2.10). Catalysed by UDP-N-acetylmuramoyl-tripeptide--D-alanyl-D-alanine ligase: murF.
- UDP-N-acetylmuramoyl-L-alanyl-D-glutamyl-6-carboxy-L-lysyl-D-alanyl-D-alanine + di-trans,poly-cis-Undecaprenyl phosphate => Undecaprenyl-diphospho-N-acetylmuramoyl-L-alanyl-D-glutamyl-meso-2,6-diaminopimeloyl-D-alanyl-D-alanine. UDP-N-acetylmuramoyl-L-alanyl-D-glutamyl-6-carboxy-L-lysyl-D-alanyl-D-alanine + di-trans,poly-cis-Undecaprenyl phosphate <=> UMP + Undecaprenyl-diphospho-N-acetylmuramoyl-L-alanyl-D-glutamyl-meso-2,6-diaminopimeloyl-D-alanyl-D-alanine (R05630, EC 2.7.8.13). Catalysed by phospho-N-acetylmuramoyl-pentapeptide-transferase: mraY.
- Undecaprenyl-diphospho-N-acetylmuramoyl-L-alanyl-D-glutamyl-meso-2,6-diaminopimeloyl-D-alanyl-D-alanine => Undecaprenyl-diphospho-N-acetylmuramoyl-(N-acetylglucosamine)-L-alanyl-D-glutamyl-meso-2,6-diaminopimeloyl-D-alanyl-D-alanine. Undecaprenyl-diphospho-N-acetylmuramoyl-L-alanyl-D-glutamyl-meso-2,6-diaminopimeloyl-D-alanyl-D-alanine + UDP-N-acetyl-alpha-D-glucosamine <=> Undecaprenyl-diphospho-N-acetylmuramoyl-(N-acetylglucosamine)-L-alanyl-D-glutamyl-meso-2,6-diaminopimeloyl-D-alanyl-D-alanine + UDP (R05032, EC 2.4.1.227). Catalysed by UDP-N-acetylglucosamine--N-acetylmuramyl-(pentapeptide) pyrophosphoryl-undecaprenol N-acetylglucosamine transferase: murG.
- UDP-N-acetyl-3-(1-carboxyvinyl)-D-glucosamine => UDP-N-acetylmuramate. UDP-N-acetylmuramate + NADP+ <=> UDP-N-acetyl-3-(1-carboxyvinyl)-D-glucosamine + NADPH + H+ (R03192, EC 1.3.1.98). Catalysed by UDP-N-acetylmuramate dehydrogenase: murB.
- D-Alanine <=> D-Alanyl-D-alanine. ATP + 2 D-Alanine <=> ADP + Orthophosphate + D-Alanyl-D-alanine (R01150, EC 6.3.2.4). Catalysed by D-alanine-D-alanine ligase: ddl (BaLi_c05650).
- di-trans,poly-cis-Undecaprenol => di-trans,poly-cis-Undecaprenyl phosphate. ATP + di-trans,poly-cis-Undecaprenol <=> ADP + di-trans,poly-cis-Undecaprenyl phosphate (R05626, EC 2.7.1.66). Catalysed by undecaprenol kinase: dgkA (BaLi_c28040).
- trans,trans-Farnesyl diphosphate => di-trans,poly-cis-Undecaprenyl diphosphate. trans,trans-Farnesyl diphosphate + 8 Isopentenyl diphosphate <=> di-trans,poly-cis-Undecaprenyl diphosphate + 8 Diphosphate (R06447, EC 2.5.1.31). Catalysed by undecaprenyl diphosphate synthase: uppS (BaLi_c19080).
- di-trans,poly-cis-Undecaprenyl diphosphate => di-trans,poly-cis-Undecaprenyl phosphate. di-trans,poly-cis-Undecaprenyl diphosphate + H2O <=> di-trans,poly-cis-Undecaprenyl phosphate + Orthophosphate (R05627, EC 3.6.1.27). Catalysed by undecaprenyl-diphosphatase: upkA (BaLi_c13450), uppP (BaLi_c33720); undecaprenyl-diphosphatase: bcrC1 (BaLi_c26210), bcrC2 (BaLi_c38960).

## Other genes on the map
- ponA (BaLi_c24550): penicillin-binding protein 1A/1B [K05366; EC 2.4.99.28, 3.4.16.4]
- pbpF (BaLi_c12120): penicillin-binding protein PbpF [K12555; EC 2.4.99.28, 3.4.16.4]
- pbpD (BaLi_c34080): penicillin-binding protein 4 [K18770; EC 2.4.99.28, 3.4.16.4]
- pbpG (BaLi_c39920): sporulation specific penicillin-binding protein PbpG [K21464; EC 2.4.99.28, 3.4.16.4]
- BaLi_c07380: cell-division protein [K03588; EC 2.4.99.28]
- ftsW (BaLi_c17370): cell-division protein FtsW [K03588; EC 2.4.99.28]
- spoVE (BaLi_c17720): stage V sporulation protein SpoVE [K03588; EC 2.4.99.28]
- BaLi_c07370: rod shape-determining protein RodA [K05837; EC 2.4.99.28]
- rodA1 (BaLi_c40390): rod-shape determining protein RodA [K05837; EC 2.4.99.28]
- rodA2 (BaLi_c40400): rod-shape determining protein RodA [K05837; EC 2.4.99.28]
- pbpB (BaLi_c17670): penicillin-binding protein 2B [K08724]
- spoVD (BaLi_c17680): stage V sporulation protein SpoVD [K08384]
- (sporulation-specific: penicillin-binding protein)
- pbpA (BaLi_c27650): penicillin-binding protein 2A [K21465]
- pbpH (BaLi_c16440): penicillin-binding protein PbpH [K21466]
- dacA (BaLi_c00150): D-alanyl-D-alanine carboxypeptidase DacA [K07258; EC 3.4.16.4]
- dacB (BaLi_c25500): D-alanyl-D-alanine carboxypeptidase DacB [K07258; EC 3.4.16.4]
- dacF (BaLi_c25790): D-alanyl-D-alanine carboxypeptidase DacF [K07258; EC 3.4.16.4]
- ybbE (BaLi_c02090): putative beta-lactamase-like protein YbbE [K21469; EC 3.4.16.4]
- yodJ (BaLi_c23670): D-alanyl-D-alanine carboxypeptidase YodJ [K07260; EC 3.4.17.14]

The pathway described above: Peptidoglycan biosynthesis - Bacillus paralicheniformis
KEGG pathway blh00550
Class: Metabolism > Glycan biosynthesis and metabolism
